A KEGG organism pathway
Organism: Corynebacterium terpenotabidum (Prokaryotes > Bacteria > Actinomycetota > Corynebacterium)
Derived from the reference map by orthology, which does not show that the pathway is active here.

## Reaction sequence 1
1. D-Fructose 6-phosphate <=> D-Mannose 6-phosphate. D-Mannose 6-phosphate <=> D-Fructose 6-phosphate (R00772, EC 5.3.1.8). Catalysed by mannose-6-phosphate isomerase: A606_08750.
2. D-Mannose 6-phosphate <=> D-Mannose 1-phosphate (R01818, EC 5.4.2.8). Catalysed by phosphomannomutase: manB (A606_08755), A606_08930.
3. D-Mannose 1-phosphate => GDP-mannose. GTP + D-Mannose 1-phosphate <=> Diphosphate + GDP-mannose (R00885, EC 2.7.7.13). Catalysed by mannose-1-phosphate guanylyltransferase: A606_08775.

## Further reactions
  D-Fructose 6-phosphate => D-Fructose 1,6-bisphosphate. ATP + D-Fructose 6-phosphate <=> ADP + D-Fructose 1,6-bisphosphate (R00756, EC 2.7.1.11). Catalysed by ATP-dependent phosphofructokinase / diphosphate-dependent phosphofructokinase: A606_07245.
  D-Fructose 1,6-bisphosphate => D-Fructose 6-phosphate. D-Fructose 1,6-bisphosphate + H2O <=> D-Fructose 6-phosphate + Orthophosphate (R00762, EC 3.1.3.11). Catalysed by fructose-1,6-bisphosphatase II: glpX (A606_07815).
  D-Fructose 6-phosphate <=> D-Fructose 1,6-bisphosphate. Diphosphate + D-Fructose 6-phosphate <=> Orthophosphate + D-Fructose 1,6-bisphosphate (R00764, EC 2.7.1.90). Catalysed by ATP-dependent phosphofructokinase / diphosphate-dependent phosphofructokinase: A606_07245.
  D-Fructose 1,6-bisphosphate <=> D-Glyceraldehyde 3-phosphate. D-Fructose 1,6-bisphosphate <=> Glycerone phosphate + D-Glyceraldehyde 3-phosphate (R01068, EC 4.1.2.13). Catalysed by fructose-bisphosphate aldolase, class II: A606_01525.
  D-Glyceraldehyde 3-phosphate <=> Glycerone phosphate (R01015, EC 5.3.1.1). Catalysed by triosephosphate isomerase (TIM): A606_05805.
  D-Fructose 1-phosphate <=> Glycerone phosphate + D-Glyceraldehyde (R02568, EC 4.1.2.13). Catalysed by fructose-bisphosphate aldolase, class II: A606_01525.
  D-Fructose 1-phosphate => D-Fructose 1,6-bisphosphate. ATP + D-Fructose 1-phosphate <=> ADP + D-Fructose 1,6-bisphosphate (R13203, EC 2.7.1.56). Catalysed by 1-phosphofructokinase: A606_08550.
  D-Fructose => D-Fructose 1-phosphate. Protein N(pi)-phospho-L-histidine + D-Fructose <=> Protein histidine + D-Fructose 1-phosphate (R03232, EC 2.7.1.202). Catalysed by fructose PTS system EIIBC or EIIC component: A606_08555.
  D-Allose 6-phosphate <=> D-Allulose 6-phosphate (R09030, EC 5.3.1.6). Catalysed by ribose 5-phosphate isomerase B: A606_03465.

This pathway is Fructose and mannose metabolism - Corynebacterium terpenotabidum.
KEGG pathway cter00051
Class: Metabolism > Carbohydrate metabolism

## Modules complete in this genome
  GDP-Man biosynthesis, Fru-6P => GDP-Man (M01000)
